Organism: Volvox carteri
Source: VcarteriCyc enzyme list, placed on PMN pathways by enzyme name (computationally predicted pathway/genome database)

Reaction steps:
1. pyruvate + NADH + H+ <=> (R)-lactate + NAD+ (EC 1.1.1.28)
   enzyme: D-lactate dehydrogenase, encoded by Vocar.0003s0187

Genes (1): Vocar.0003s0187

Pathway name: pyruvate fermentation to (R)-lactate

Identifier: PWY-8274
Synonyms: pyruvic acid fermentation to D-lactic acid
Pathway class: Pyruvate Fermentation to Lactate
Evidence in the reference record: experimental
